One subsystem of AGORA2 Acinetobacter sp WC 141, a genome-scale metabolic model of Acinetobacter sp WC 141, version 2.01: 8 reactions and 10 genes.

1. Acetoacetyl Coenzyme A:Acetate Coa-Transferase, EC 6.2.1.16
   Acetoacetate + ATP + CoA => Acetoacetyl-CoA + AMP + Diphosphate  (cytosol)
   Genes: (ACINWC141_RS16660 or ACINWC141_RS11065) or ((ACINWC141_RS11065 or ACINWC141_RS14245 or ACINWC141_RS16660) and unknown gene)

2. Acetate Coenzyme A Ligase (ADP-Forming), EC 6.2.1.13
   ATP + CoA + Propionate => ADP + phosphate + Propanoyl-CoA  (cytosol)
   Genes: ACINWC141_RS12945 and unknown gene

3. 2-Methylcitrate Synthase, EC 2.3.3.5
   H2O + Oxaloacetate + Propanoyl-CoA => 2-methylcitrate(3-) + CoA + H+  (cytosol)
   Genes: ACINWC141_RS02135

4. 2-methylcitrate dehydratase, EC 4.2.1.79
   2-methylcitrate(3-) => (Z)-but-2-ene-1,2,3-tricarboxylate + H2O  (cytosol)
   Genes: ACINWC141_RS02140

5. 2-Methylisocitrate Dehydratase, EC 4.2.1.99
   (Z)-but-2-ene-1,2,3-tricarboxylate + H2O <=> (2S,3R)-3-hydroxybutane-1,2,3-tricarboxylate  (cytosol)
   Genes: ACINWC141_RS12705

6. methylisocitrate lyase, EC 4.1.3.30
   (2S,3R)-3-hydroxybutane-1,2,3-tricarboxylate <=> Pyruvate + Succinate  (cytosol)
   Genes: ACINWC141_RS02130

7. Phosphate acetyltransferase, EC 2.3.1.8
   phosphate + Propanoyl-CoA => CoA + Propanoyl phosphate  (cytosol)
   Genes: ACINWC141_RS10500

8. Propionate kinase, EC 2.7.2.1
   ADP + Propanoyl phosphate <=> ATP + Propionate  (cytosol)
   Genes: ACINWC141_RS10495

Genes: ACINWC141_RS16660, ACINWC141_RS11065, ACINWC141_RS14245, ACINWC141_RS12945, ACINWC141_RS02140, ACINWC141_RS02130, ACINWC141_RS02135, ACINWC141_RS12705, ACINWC141_RS10495, ACINWC141_RS10500

Subsystem: Propanoate metabolism